Organism: Pseudolysobacter antarcticus. Proteins placed by automatic annotation (unreviewed entries).

Sub-pathway: L-seryl-tRNA(Sec) from L-serine and tRNA(Sec)
Step 1 of 1: serine--tRNA ligase (EC 6.1.1.11). Genes: serS (ELE36_09250, A0A411HJE6)
  tRNA(Sec) + L-serine + ATP = L-seryl-tRNA(Sec) + AMP + diphosphate + H(+) [RHEA:42580]
  tRNA(Ser) + L-serine + ATP = L-seryl-tRNA(Ser) + AMP + diphosphate + H(+) [RHEA:12292]

Pathway: selenocysteinyl-tRNA(Sec) biosynthesis (aminoacyl-trna biosynthesis) in Pseudolysobacter antarcticus.
